Organism: Pseudomonas palleroniana. Proteins placed by automatic annotation (unreviewed entries).

Sub-pathway: CO(2) and NH(3) from urea (urease route)
Step 1 of 1: urease (EC 3.5.1.5). Genes: ureA (C9383_12845, A0A1H5JAV4), ureB (C9383_12860, A0A1H5JB82), ureC (C9383_12865, A0A1H5JBU5)
  urea + 2 H2O + H(+) = hydrogencarbonate + 2 NH4(+) [RHEA:20557]

Pathway: urea degradation (nitrogen metabolism) in Pseudomonas palleroniana.
